Seed development

Organism: Cannabis sativa
Source: Plant Reactome R-CSC-9623902; GO: seed development (GO:0048316)

Inferred computationally, by protein orthology, from the curated rice pathway; names of forms and residue numbers follow that pathway's proteins.

Parent pathway: Reproductive structure development
Sub-pathways:
- Regulatory network of nutrient accumulation
- Regulation of seed size

Participating genes (sub-pathways included) (77): LOC115695881, LOC115697776, LOC115698665, LOC115698925, LOC115699566, LOC115699589, LOC115700826, LOC115700953, LOC115701518, LOC115702270, LOC115702467, LOC115704802, LOC115706063, LOC115707237, LOC115707885, LOC115709430, LOC115709564, LOC115709675, LOC115709736, LOC115710153, LOC115711270, LOC115712674, LOC115712818, LOC115712842, LOC115713051, LOC115714171, LOC115714785, LOC115715202, LOC115715608, LOC115715971, LOC115715972, LOC115716397, LOC115719174, LOC115720050, LOC115721901, LOC115722629, LOC115725385, LOC115725593, evm.TU.01.2132, evm.TU.01.2869, evm.TU.01.2933, evm.TU.01.2980, evm.TU.02.1332, evm.TU.02.1470, evm.TU.02.1915, evm.TU.02.1920, evm.TU.02.2150, evm.TU.02.2199, evm.TU.02.2545, evm.TU.02.2902, evm.TU.02.689, evm.TU.02.694, evm.TU.03.83, evm.TU.04.1987, evm.TU.04.2356, evm.TU.04.2392, evm.TU.04.378, evm.TU.04.736, evm.TU.05.136, evm.TU.05.225, evm.TU.05.963, evm.TU.06.1902, evm.TU.06.2015, evm.TU.06.322, evm.TU.06.737, evm.TU.07.1326, evm.TU.07.1764, evm.TU.07.244, evm.TU.09.1559, evm.TU.09.549, evm.TU.10.1189, evm.TU.10.1284, evm.TU.10.1898, evm.TU.10.1956, evm.TU.10.515, evm.TU.10.563, novel_gene_690_5bd9a17a